Organism: Sulfurihydrogenibium azorense Az-Fu1, genome GCF_000021545.1 (Aquificota); 7 of 12 orthologous groups of one pathway present.

- ribA, GTP cyclohydrolase II (COG0807; EC 3.5.4.25): SULAZ_RS03465 (WP_012674789.1, 412 aa)
- RibD1, Diaminohydroxyphosphoribosylaminopyrimidine deaminase (COG0117; EC 3.5.4.26): SULAZ_RS05405 (WP_012675102.1, 366 aa)
- RibD2, 5-amino-6-(5-phosphoribosylamino)uracil reductase (COG1985; EC 1.1.1.193): SULAZ_RS00380 (WP_012674982.1, 221 aa), SULAZ_RS05405 (WP_012675102.1, 366 aa)
- RibB, 3,4-dihydroxy-2-butanone 4-phosphate synthase (COG0108; EC 4.1.99.12): SULAZ_RS03465 (WP_012674789.1, 412 aa)
- RibE, 6,7-dimethyl-8-ribityllumazine synthase (COG0054; EC 2.5.1.78): SULAZ_RS00725 (WP_012673659.1, 154 aa)
- RibC, Riboflavin synthase (COG0307; EC 2.5.1.9): SULAZ_RS07025 (WP_012674053.1, 210 aa)
- RibF1, FAD synthase (COG0196; EC 2.7.7.2): SULAZ_RS00810 (WP_012673990.1, 311 aa)
Not found in this genome: gch3 (COG2429), ArfB (COG1402), RibCA (COG1731), RifK (COG1339), RibL (COG0615)

Pathway or system: Riboflavin/FAD biosynthesis.
